MapMan bin: RNA biosynthesis > RNA polymerase II-dependent transcription > transcription elongation > ELONGATOR transcription elongation complex > component ELP4
Species: Eragrostis curvula
Database: MapMan bin assignment (PLAZA 5.0)
Identifier: 15.3.5.2.4
Parent bin: RNA biosynthesis > RNA polymerase II-dependent transcription > transcription elongation > ELONGATOR transcription elongation complex

Genes assigned to this bin (1):
- EJB05_41661
